Pathway: Glutathione metabolism - Rothia terrae
KEGG pathway rter00480
Organism: Rothia terrae (Prokaryotes > Bacteria > Actinomycetota > Rothia)
The steps and any description are KEGG's general ones. This genome's genes are matched to them by orthology.
Class: Metabolism > Metabolism of other amino acids

[Reactions]
- L-Glutamate => gamma-L-Glutamyl-L-cysteine. ATP + L-Glutamate + L-Cysteine <=> ADP + Orthophosphate + gamma-L-Glutamyl-L-cysteine (R00894, EC 6.3.2.2). Catalysed by glutamate---cysteine ligase / carboxylate-amine ligase: IDM49_03515.
- 5-Oxoproline => L-Glutamate. ATP + 5-Oxoproline + 2 H2O <=> ADP + Orthophosphate + L-Glutamate (R00251, EC 3.5.2.9). Catalysed by 5-oxoprolinase (ATP-hydrolysing) subunit A: IDM49_10785.
- Cys-Gly => Glycine + L-Cysteine. Cys-Gly + H2O <=> L-Cysteine + Glycine (R00899, EC 3.4.11.1, 3.4.11.2). Catalysed by leucyl aminopeptidase: IDM49_07370; aminopeptidase N: pepN (IDM49_05340), pepN (IDM49_06480).
- R-S-Cysteinylglycine => S-Substituted L-cysteine + Glycine. R-S-Cysteinylglycine + H2O <=> S-Substituted L-cysteine + Glycine (R04951, EC 3.4.11.1, 3.4.11.2). Catalysed by leucyl aminopeptidase: IDM49_07370; aminopeptidase N: pepN.
- NADP+ => NADPH. Isocitrate + NADP+ <=> 2-Oxoglutarate + CO2 + NADPH + H+ (R00267, EC 1.1.1.42). Catalysed by isocitrate dehydrogenase: IDM49_03875.
- NADP+ => NADPH. 6-Phospho-D-gluconate + NADP+ <=> D-Ribulose 5-phosphate + CO2 + NADPH + H+ (R01528, EC 1.1.1.44). Catalysed by 6-phosphogluconate dehydrogenase: gndA (IDM49_05245).
- NADP+ => NADPH. beta-D-Glucose 6-phosphate + NADP+ <=> D-Glucono-1,5-lactone 6-phosphate + NADPH + H+ (R02736, EC 1.1.1.363, 1.1.1.49). Catalysed by glucose-6-phosphate 1-dehydrogenase: IDM49_06680.
